# RNA processing > pre-mRNA splicing > U2-type-intron-specific major spliceosome > U2 small nuclear ribonucleoprotein particle (snRNP) > splicing factor 3B complex > component SF3B3

Organism: Lupinus albus
Source: MapMan bin assignment (PLAZA 5.0)

Genes assigned to this bin (2):
- Lalb_Chr02g0143971
- Lalb_Chr06g0164191

Identifier: 16.2.1.2.4.3
Parent bin: RNA processing > pre-mRNA splicing > U2-type-intron-specific major spliceosome > U2 small nuclear ribonucleoprotein particle (snRNP) > splicing factor 3B complex
